Organism: Candidatus Tachikawaea gelatinosa. Proteins placed by automatic annotation (unreviewed entries).

Sub-pathway: pyridoxal 5'-phosphate from pyridoxine 5'-phosphate
Step 1 of 1: pyridoxal 5'-phosphate synthase (EC 1.4.3.5). Genes: pdxH (TGUWTKB_2790, A0A090AJA4)
  pyridoxine 5'-phosphate + O2 = pyridoxal 5'-phosphate + H2O2 [RHEA:15149]
  pyridoxamine 5'-phosphate + O2 + H2O = pyridoxal 5'-phosphate + H2O2 + NH4(+) [RHEA:15817]

Pathway: pyridoxal 5'-phosphate salvage (cofactor metabolism) in Candidatus Tachikawaea gelatinosa.
